XMP biosynthesis via de novo pathway in Pseudoprevotella muciniphila

Class: Purine metabolism. Proteins placed by automatic annotation (unreviewed entries).

Sub-pathway: XMP from IMP
Step 1 of 1: IMP dehydrogenase (EC 1.1.1.205). Genes: guaB (C7Y71_003420, A0A5P8E9P9)
  IMP + NAD(+) + H2O = XMP + NADH + H(+) [RHEA:11708]
